# Phytohormone action > signalling peptides > CRP (cysteine-rich-peptide) category > GASA/GAST-peptide activity

Organism: Cucumis sativus L.
Source: MapMan bin assignment (PLAZA 5.0)

Phytohormone action > signalling peptides > CRP (cysteine-rich-peptide) category > GASA/GAST-peptide activity > GASA-precursor polypeptide (9):
- CsaV3_6G043760
- CsaV3_2G026300
- CsaV3_3G042060
- CsaV3_3G041480
- CsaV3_3G042990
- CsaV3_3G045860
- CsaV3_4G000520
- CsaV3_1G008270
- CsaV3_2G029490

Identifier: 11.10.2.1
Parent bin: Phytohormone action > signalling peptides > CRP (cysteine-rich-peptide) category
Child terms with annotated genes: Phytohormone action > signalling peptides > CRP (cysteine-rich-peptide) category > GASA/GAST-peptide activity > GASA-precursor polypeptide (9)
